Lipid metabolism > glycerolipid biosynthesis > triacylglycerol > acyl-CoA:diacylglycerol acyltransferase activities
Allium sativum, MapMan bin assignment (PLAZA 5.0)

Identifier: 5.2.3.1
Parent bin: Lipid metabolism > glycerolipid biosynthesis > triacylglycerol
Child terms with annotated genes: Lipid metabolism > glycerolipid biosynthesis > triacylglycerol > acyl-CoA:diacylglycerol acyltransferase activities > acyl-CoA:diacylglycerol acyltransferase (DGAT1) (1); Lipid metabolism > glycerolipid biosynthesis > triacylglycerol > acyl-CoA:diacylglycerol acyltransferase activities > acyl-CoA:diacylglycerol acyltransferase (DGAT2) (2); Lipid metabolism > glycerolipid biosynthesis > triacylglycerol > acyl-CoA:diacylglycerol acyltransferase activities > cytosolic acyl-CoA:diacylglycerol acyltransferase (DGAT3) (2)

Lipid metabolism > glycerolipid biosynthesis > triacylglycerol > acyl-CoA:diacylglycerol acyltransferase activities > acyl-CoA:diacylglycerol acyltransferase (DGAT1) (1):
Asa8G01200

Lipid metabolism > glycerolipid biosynthesis > triacylglycerol > acyl-CoA:diacylglycerol acyltransferase activities > acyl-CoA:diacylglycerol acyltransferase (DGAT2) (2):
Asa3G03832 Asa8G05063

Lipid metabolism > glycerolipid biosynthesis > triacylglycerol > acyl-CoA:diacylglycerol acyltransferase activities > cytosolic acyl-CoA:diacylglycerol acyltransferase (DGAT3) (2):
- Asa8G00869
- Asa8G01374
